# Protein modification > ADP-ribosylation > protein ADP-ribosyltransferase (PARP)

Organism: Fragaria vesca
Source: MapMan bin assignment (PLAZA 5.0)

Genes assigned to this bin (3):
- FvH4_3g24670
- FvH4_2g25840
- FvH4_2g21980

Identifier: 18.5.1
Parent bin: Protein modification > ADP-ribosylation
